# Sesquiterpenoid and triterpenoid biosynthesis - Streptomyces hygroscopicus subsp. jinggangensis TL01
KEGG pathway sho00909
Organism: Streptomyces hygroscopicus subsp. jinggangensis TL01 (Prokaryotes > Bacteria > Actinomycetota > Streptomyces)
The steps and any description are KEGG's general ones. This genome's genes are matched to them by orthology.
Class: Metabolism > Metabolism of terpenoids and polyketides

Reactions
* Squalene <=> Diploptene (R07322, EC 5.4.99.17). Catalysed by squalene-hopene/tetraprenyl-beta-curcumene cyclase: SHJGH_7415.
* Squalene => Diplopterol. Squalene + H2O <=> Diplopterol (R07323, EC 4.2.1.129). Catalysed by squalene-hopene/tetraprenyl-beta-curcumene cyclase: SHJGH_7415.
* trans,trans-Farnesyl diphosphate => (1E,4S,5E,7R)-Germacra-1(10),5-dien-11-ol. trans,trans-Farnesyl diphosphate + H2O <=> (1E,4S,5E,7R)-Germacra-1(10),5-dien-11-ol + Diphosphate (R07647, EC 4.2.3.22). Catalysed by germacradienol/geosmin synthase: SHJGH_6908.
* (1E,4S,5E,7R)-Germacra-1(10),5-dien-11-ol => Geosmin. (1E,4S,5E,7R)-Germacra-1(10),5-dien-11-ol + H2O <=> Geosmin + Acetone (R09487, EC 4.1.99.16). Catalysed by germacradienol/geosmin synthase: SHJGH_6908.
* trans,trans-Farnesyl diphosphate => (-)-Germacrene D. trans,trans-Farnesyl diphosphate <=> (-)-Germacrene D + Diphosphate (R07648, EC 4.2.3.75). Catalysed by germacradienol/geosmin synthase: SHJGH_6908.
* trans,trans-Farnesyl diphosphate => (+)-epi-Isozizaene. trans,trans-Farnesyl diphosphate <=> (+)-epi-Isozizaene + Diphosphate (R07830, EC 4.2.3.37). Catalysed by epi-isozizaene synthase: SHJGH_6096.
* (+)-epi-Isozizaene => (5S)-Albaflavenol. (+)-epi-Isozizaene + 2 Reduced [2Fe-2S] ferredoxin + 2 H+ + Oxygen <=> (5S)-Albaflavenol + 2 Oxidized [2Fe-2S] ferredoxin + H2O (R08851, EC 1.14.15.39). Catalysed by epi-isozizaene 5-monooxygenase / beta-farnesene synthase: SHJGH_6097.
* (5S)-Albaflavenol => Albaflavenone. (5S)-Albaflavenol + 2 Reduced [2Fe-2S] ferredoxin + 2 H+ + Oxygen <=> Albaflavenone + 2 Oxidized [2Fe-2S] ferredoxin + 2 H2O (R08852, EC 1.14.15.39). Catalysed by epi-isozizaene 5-monooxygenase / beta-farnesene synthase: SHJGH_6097.
* (5S)-Albaflavenol => Albaflavenone. (5R)-Albaflavenol + 2 Reduced [2Fe-2S] ferredoxin + 2 H+ + Oxygen <=> Albaflavenone + 2 Oxidized [2Fe-2S] ferredoxin + 2 H2O (R08854, EC 1.14.15.39). Catalysed by epi-isozizaene 5-monooxygenase / beta-farnesene synthase: SHJGH_6097.
* (+)-epi-Isozizaene => (5S)-Albaflavenol. (+)-epi-Isozizaene + 2 Reduced [2Fe-2S] ferredoxin + 2 H+ + Oxygen <=> (5R)-Albaflavenol + 2 Oxidized [2Fe-2S] ferredoxin + H2O (R08853, EC 1.14.15.39). Catalysed by epi-isozizaene 5-monooxygenase / beta-farnesene synthase: SHJGH_6097.
* trans,trans-Farnesyl diphosphate => beta-Farnesene. trans,trans-Farnesyl diphosphate <=> beta-Farnesene + Diphosphate (R08695, EC 4.2.3.47). Catalysed by epi-isozizaene 5-monooxygenase / beta-farnesene synthase: SHJGH_6097.
